A KEGG organism pathway
Organism: Bradyrhizobium guangzhouense (Prokaryotes > Bacteria > Alphaproteobacteria > Bradyrhizobium)
The steps and any description are KEGG's general ones. This genome's genes are matched to them by orthology.

## Reactions
- D-Ornithine <=> 5-Amino-2-oxopentanoic acid. D-Ornithine + 2-Oxo acid <=> 5-Amino-2-oxopentanoic acid + D-Amino acid (R02459, EC 2.6.1.21). Catalysed by D-alanine transaminase: XH91_30660.
- D-Arginine <=> 5-Guanidino-2-oxopentanoate. D-Arginine + 2-Oxo acid <=> 5-Guanidino-2-oxopentanoate + D-Amino acid (R02924, EC 2.6.1.21). Catalysed by D-alanine transaminase: XH91_30660.
- L-Alanine <=> D-Alanine (R00401, EC 5.1.1.1). Catalysed by alanine racemase: alr (XH91_20410).
- D-Alanine <=> Pyruvate. D-Alanine + 2-Oxoglutarate <=> Pyruvate + D-Glutamate (R01148, EC 2.6.1.21). Catalysed by D-alanine transaminase: XH91_30660.
- D-Alanine => D-Alanyl-D-alanine. ATP + 2 D-Alanine <=> ADP + Orthophosphate + D-Alanyl-D-alanine (R01150, EC 6.3.2.4). Catalysed by D-alanine-D-alanine ligase: XH91_29935, XH91_09145, XH91_09975.
- D-Alanine <=> Pyruvate. D-Amino acid + Pyruvate <=> 2-Oxo acid + D-Alanine (R01344, EC 2.6.1.21). Catalysed by D-alanine transaminase: XH91_30660.
- L-Aspartate <=> D-Aspartate (R00491, EC 5.1.1.13). Catalysed by aspartate racemase: XH91_04540.
- D-Glutamine => D-Glutamate. D-Glutamine + H2O <=> D-Glutamate + Ammonia (R01579, EC 3.5.1.2). Catalysed by glutaminase: glsA (XH91_20905); phosphoribosylformylglycinamidine synthase subunit PurQ / glutaminase: XH91_12795.
- D-Glutamate => UDP-N-acetylmuramoyl-L-alanyl-D-glutamate. ATP + UDP-N-acetylmuramoyl-L-alanine + D-Glutamate <=> ADP + Orthophosphate + UDP-N-acetylmuramoyl-L-alanyl-D-glutamate (R02783, EC 6.3.2.9). Catalysed by UDP-N-acetylmuramoylalanine--D-glutamate ligase: XH91_09110.
- N-Acetyl-D-glutamate <=> N-Acetyl-L-glutamate (R13097, EC 5.1.1.25). Catalysed by L-Ala-D/L-Glu epimerase / N-acetyl-D-glutamate racemase: XH91_12005.
- L-Glutamate <=> D-Glutamate (R00260, EC 5.1.1.3). Catalysed by glutamate racemase: XH91_12895.
- D-Phenylalanine => Phenylpyruvate. D-Phenylalanine + H2O + Quinone <=> Phenylpyruvate + Ammonia + Hydroquinone (R01374, EC 1.4.5.1). Catalysed by D-amino-acid dehydrogenase: XH91_28550, XH91_08090.
- D-Phenylalanine <=> Phenylpyruvate. D-Phenylalanine + 2-Oxoglutarate <=> Phenylpyruvate + D-Glutamate (R01582, EC 2.6.1.21). Catalysed by D-alanine transaminase: XH91_30660.
- LL-2,6-Diaminoheptanedioate <=> meso-2,6-Diaminoheptanedioate (R02735, EC 5.1.1.7). Catalysed by diaminopimelate epimerase: XH91_02190.
- meso-2,6-Diaminoheptanedioate => L-Lysine. meso-2,6-Diaminoheptanedioate <=> L-Lysine + CO2 (R00451, EC 4.1.1.20). Catalysed by diaminopimelate decarboxylase: lysA (XH91_31435).
- D-Lysine => 6-Amino-2-oxohexanoate. D-Lysine + 2-Oxo acid <=> 6-Amino-2-oxohexanoate + D-Amino acid (R02851, EC 2.6.1.21). Catalysed by D-alanine transaminase: XH91_30660.

## Compounds on the reference map, across all species
Pyruvate; L-Glutamate; 2-Oxoglutarate; Oxaloacetate; Glycine; L-Alanine; L-Lysine; L-Aspartate; L-Arginine; L-Glutamine; L-Serine; L-Methionine; L-Ornithine; L-Phenylalanine; Acetaldehyde; L-Cysteine; D-Alanine; Putrescine; L-Histidine; L-Proline; Phenylpyruvate; L-Threonine; D-Glutamate; D-Aspartate; 5-Aminopentanoate; 2,5-Dioxopentanoate; D-Ornithine; N-Acetyl-L-glutamate; LL-2,6-Diaminoheptanedioate; meso-2,6-Diaminoheptanedioate; UDP-N-acetylmuramoyl-L-alanyl-D-glutamate; D-Lysine; D-Serine; D-Proline; D-Arginine; D-Cysteine; D-Glutamine; D-Threonine; D-Methionine; D-Alanyl-D-alanine; 5-Amino-2-oxopentanoic acid; Hydroxyproline; 4-Methylthio-2-oxobutanoic acid; Bacitracin; Cadaverine; D-Lombricine; 5-Oxo-D-proline; D-Phenylalanine; N-Phospho-D-lombricine; 6-Amino-2-oxohexanoate; 2-Amino-4-oxopentanoic acid; cis-4-Hydroxy-D-proline; 1-Pyrroline-2-carboxylate; 5-Guanidino-2-oxopentanoate; 5-D-Glutamyl-D-glutamyl-peptide; (2R,4S)-2,4-Diaminopentanoate; O-D-Alanyl-poly(ribitol phosphate); 1-Pyrroline-4-hydroxy-2-carboxylate; D-Alanyl-alanyl-poly(glycerolphosphate); (2R,5S)-2,5-Diaminohexanoate; N-Acetyl-D-phenylalanine; 2-Amino-5-oxohexanoate; Linatine; 2-Oxo-4-hydroxy-5-aminovalerate; Pyrrole-2-carboxylate; D-Histidine; Staphylopine; (2S)-2-Amino-4-{[(1R)-1-carboxy-2-(1H-imidazol-4-yl)ethyl]amino}butanoate; N-Acetyl-D-glutamate

The pathway described above: D-Amino acid metabolism - Bradyrhizobium guangzhouense
KEGG pathway bgz00470
Class: Metabolism > Metabolism of other amino acids

## Related pathways
- Glycolysis / Gluconeogenesis; Citrate cycle (TCA cycle); Alanine, aspartate and glutamate metabolism; Glycine, serine and threonine metabolism; Cysteine and methionine metabolism; Lysine biosynthesis; Lysine degradation; Arginine and proline metabolism; Histidine metabolism; Phenylalanine metabolism; Peptidoglycan biosynthesis; Pyruvate metabolism
